Purine metabolism - Podospora pseudoanserina
KEGG pathway ppsa00230
Organism: Podospora pseudoanserina (Eukaryotes > Fungi > Ascomycetes > Sordariomycetes)
The steps and any description are KEGG's general ones. This genome's genes are matched to them by orthology.
Class: Metabolism > Nucleotide metabolism

De novo purine biosynthesis, PRPP + glutamine => IMP (module M00048, complete in this genome)
1. 5-Phospho-alpha-D-ribose 1-diphosphate + L-Glutamine => 5-Phosphoribosylamine. 5-Phosphoribosylamine + Diphosphate + L-Glutamate <=> L-Glutamine + 5-Phospho-alpha-D-ribose 1-diphosphate + H2O (R01072, EC 2.4.2.14). Catalysed by amidophosphoribosyltransferase: ADE4 (QC764_210180).
2. 5-Phosphoribosylamine => 5'-Phosphoribosylglycinamide. ATP + 5-Phosphoribosylamine + Glycine <=> ADP + Orthophosphate + 5'-Phosphoribosylglycinamide (R04144, EC 6.3.4.13). Catalysed by phosphoribosylamine--glycine ligase / phosphoribosylformylglycinamidine cyclo-ligase: ade1 (QC764_710570).
3. 5'-Phosphoribosylglycinamide => 5'-Phosphoribosyl-N-formylglycinamide. 10-Formyltetrahydrofolate + 5'-Phosphoribosylglycinamide <=> Tetrahydrofolate + 5'-Phosphoribosyl-N-formylglycinamide (R04325, EC 2.1.2.2). Catalysed by phosphoribosylglycinamide formyltransferase: ade5 (QC764_208220).
4. 5'-Phosphoribosyl-N-formylglycinamide => 2-(Formamido)-N1-(5'-phosphoribosyl)acetamidine. ATP + 5'-Phosphoribosyl-N-formylglycinamide + L-Glutamine + H2O <=> ADP + Orthophosphate + 2-(Formamido)-N1-(5'-phosphoribosyl)acetamidine + L-Glutamate (R04463, EC 6.3.5.3). Catalysed by phosphoribosylformylglycinamidine synthase: ADE6 (QC764_303130).
5. 2-(Formamido)-N1-(5'-phosphoribosyl)acetamidine => Aminoimidazole ribotide. ATP + 2-(Formamido)-N1-(5'-phosphoribosyl)acetamidine <=> ADP + Orthophosphate + Aminoimidazole ribotide (R04208, EC 6.3.3.1). Catalysed by phosphoribosylamine--glycine ligase / phosphoribosylformylglycinamidine cyclo-ligase: ade1.
6. Aminoimidazole ribotide => 5-Carboxyamino-1-(5-phospho-D-ribosyl)imidazole. Reaction R07404. No gene is listed for this step.
7. 5-Carboxyamino-1-(5-phospho-D-ribosyl)imidazole <=> 1-(5-Phospho-D-ribosyl)-5-amino-4-imidazolecarboxylate. Reaction R07405. No gene is listed for this step.
  Alternative to steps 6-7: Aminoimidazole ribotide <=> 1-(5-Phospho-D-ribosyl)-5-amino-4-imidazolecarboxylate. 1-(5-Phospho-D-ribosyl)-5-amino-4-imidazolecarboxylate <=> Aminoimidazole ribotide + CO2 (R04209, EC 4.1.1.21). Catalysed by phosphoribosylaminoimidazole carboxylase: QC764_109160.
8. 1-(5-Phospho-D-ribosyl)-5-amino-4-imidazolecarboxylate <=> 1-(5'-Phosphoribosyl)-5-amino-4-(N-succinocarboxamide)-imidazole. ATP + 1-(5-Phospho-D-ribosyl)-5-amino-4-imidazolecarboxylate + L-Aspartate <=> ADP + Orthophosphate + 1-(5'-Phosphoribosyl)-5-amino-4-(N-succinocarboxamide)-imidazole (R04591, EC 6.3.2.6). Catalysed by phosphoribosylaminoimidazole-succinocarboxamide synthase: ADE1 (QC764_117100).
9. 1-(5'-Phosphoribosyl)-5-amino-4-(N-succinocarboxamide)-imidazole <=> 1-(5'-Phosphoribosyl)-5-amino-4-imidazolecarboxamide. 1-(5'-Phosphoribosyl)-5-amino-4-(N-succinocarboxamide)-imidazole <=> Fumarate + 1-(5'-Phosphoribosyl)-5-amino-4-imidazolecarboxamide (R04559, EC 4.3.2.2). Catalysed by adenylosuccinate lyase: ADE13 (QC764_702220).
10. 1-(5'-Phosphoribosyl)-5-amino-4-imidazolecarboxamide => 1-(5'-Phosphoribosyl)-5-formamido-4-imidazolecarboxamide. 10-Formyltetrahydrofolate + 1-(5'-Phosphoribosyl)-5-amino-4-imidazolecarboxamide <=> Tetrahydrofolate + 1-(5'-Phosphoribosyl)-5-formamido-4-imidazolecarboxamide (R04560, EC 2.1.2.3). Catalysed by phosphoribosylaminoimidazolecarboxamide formyltransferase / IMP cyclohydrolase: ADE17 (QC764_109300).
11. 1-(5'-Phosphoribosyl)-5-formamido-4-imidazolecarboxamide <=> IMP. IMP + H2O <=> 1-(5'-Phosphoribosyl)-5-formamido-4-imidazolecarboxamide (R01127, EC 3.5.4.10). Catalysed by phosphoribosylaminoimidazolecarboxamide formyltransferase / IMP cyclohydrolase: ADE17.

Guanine ribonucleotide biosynthesis, IMP => GDP,GTP (module M00050, complete in this genome)
1. IMP => Xanthosine 5'-phosphate. IMP + NAD+ + H2O <=> Xanthosine 5'-phosphate + NADH + H+ (R01130, EC 1.1.1.205). Catalysed by IMP dehydrogenase: IMD1 (QC764_110970).
2. Xanthosine 5'-phosphate => GMP. ATP + Xanthosine 5'-phosphate + Ammonia <=> AMP + Diphosphate + GMP (R01230, EC 6.3.5.2). Catalysed by GMP synthase (glutamine-hydrolysing): GUA1 (QC764_206240). Alternatively: ATP + Xanthosine 5'-phosphate + L-Glutamine + H2O <=> AMP + Diphosphate + GMP + L-Glutamate (R01231, EC 6.3.5.2). Catalysed by GMP synthase (glutamine-hydrolysing): GUA1.
3. GMP <=> GDP. ATP + GMP <=> ADP + GDP (R00332, EC 2.7.4.8). Catalysed by guanylate kinase: GUK1 (QC764_607610).
4. GDP <=> GTP. ATP + GDP <=> ADP + GTP (R00330, EC 2.7.4.6). Catalysed by nucleoside-diphosphate kinase: ndk1 (QC764_209020).

Deoxyribonucleotide biosynthesis, ADP/GDP/CDP/UDP => dATP/dGTP/dCTP/dUTP (module M00053, complete in this genome)
1. ADP => dADP. dADP + Thioredoxin disulfide + H2O <=> Thioredoxin + ADP (R02017, EC 1.17.4.1). Catalysed by ribonucleoside-diphosphate reductase subunit M1: RNR1 (QC764_604460); ribonucleoside-diphosphate reductase subunit M2: RNR2 (QC764_711090).
2. dADP <=> dATP. ATP + dADP <=> ADP + dATP (R01137, EC 2.7.4.6). Catalysed by nucleoside-diphosphate kinase: ndk1.
3. New starting compound: GDP => dGDP. dGDP + Thioredoxin disulfide + H2O <=> GDP + Thioredoxin (R02019, EC 1.17.4.1). Catalysed by ribonucleoside-diphosphate reductase subunit M1: RNR1; ribonucleoside-diphosphate reductase subunit M2: RNR2.
4. dGDP <=> dGTP. ATP + dGDP <=> ADP + dGTP (R01857, EC 2.7.4.6). Catalysed by nucleoside-diphosphate kinase: ndk1.
5. New starting compound: CDP => dCDP. dCDP + Thioredoxin disulfide + H2O <=> Thioredoxin + CDP (R02024, EC 1.17.4.1). Catalysed by ribonucleoside-diphosphate reductase subunit M1: RNR1; ribonucleoside-diphosphate reductase subunit M2: RNR2.
6. dCDP => dCTP. ATP + dCDP <=> ADP + dCTP (R02326, EC 2.7.4.6). Catalysed by nucleoside-diphosphate kinase: ndk1.
7. New starting compound: UDP => dUDP. dUDP + Thioredoxin disulfide + H2O <=> Thioredoxin + UDP (R02018, EC 1.17.4.1). Catalysed by ribonucleoside-diphosphate reductase subunit M1: RNR1; ribonucleoside-diphosphate reductase subunit M2: RNR2.
8. dUDP => dUTP. ATP + dUDP <=> ADP + dUTP (R02331, EC 2.7.4.6). Catalysed by nucleoside-diphosphate kinase: ndk1.

Adenine ribonucleotide degradation, AMP => Urate (module M00958, partly present)
1. AMP => IMP. AMP + H2O <=> IMP + Ammonia (R00181, EC 3.5.4.6). Catalysed by AMP deaminase: AMD1 (QC764_118790).
2. IMP => Inosine. IMP + H2O <=> Inosine + Orthophosphate (R01126, EC 3.1.3.5, 3.1.3.99, 3.1.3.-). Catalysed by 5'/3'-nucleotidase: QC764_501170; IMP and pyridine-specific 5'-nucleotidase: ISN1 (QC764_120720).
3. From the substrate of step 1: AMP => Adenosine. AMP + H2O <=> Adenosine + Orthophosphate (R00183, EC 3.1.3.5). Catalysed by 5'/3'-nucleotidase: QC764_501170.
4. Adenosine => Inosine. Adenosine + H2O <=> Inosine + Ammonia (R01560, EC 3.5.4.4). Catalysed by adenosine deaminase CECR1: QC764_200460, QC764_407680.
5. Inosine <=> Hypoxanthine. Reaction R01863. No gene is listed for this step.
6. Hypoxanthine => Xanthine. Hypoxanthine + NAD+ + H2O <=> Xanthine + NADH + H+ (R01768, EC 1.17.1.4). Catalysed by xanthine dehydrogenase/oxidase: QC764_306240. Alternatively: Hypoxanthine + Oxygen + H2O <=> Xanthine + Hydrogen peroxide (R01769, EC 1.17.3.2). Catalysed by xanthine dehydrogenase/oxidase: QC764_306240.
7. Xanthine => Urate. Xanthine + NAD+ + H2O <=> Urate + NADH + H+ (R02103, EC 1.17.1.4). Catalysed by xanthine dehydrogenase/oxidase: QC764_306240. Alternatively: Xanthine + H2O + Oxygen <=> Urate + Hydrogen peroxide (R02107, EC 1.17.3.2). Catalysed by xanthine dehydrogenase/oxidase: QC764_306240.

Purine degradation, xanthine => urea (module M00546, partly present)
1. Xanthine => Urate. Reaction R02103 (QC764_306240), as in step 7 of module M00958. Alternatively: Reaction R02107 (QC764_306240), as in step 7 of module M00958.
2. Urate => 5-Hydroxyisourate. Urate + Oxygen + H2O <=> 5-Hydroxyisourate + Hydrogen peroxide (R02106, EC 1.7.3.3). Catalysed by urate oxidase: QC764_711330.
3. 5-Hydroxyisourate => 5-Hydroxy-2-oxo-4-ureido-2,5-dihydro-1H-imidazole-5-carboxylate. 5-Hydroxyisourate + H2O <=> 5-Hydroxy-2-oxo-4-ureido-2,5-dihydro-1H-imidazole-5-carboxylate (R06601, EC 3.5.2.17). Catalysed by 5-hydroxyisourate hydrolase: QC764_210790.
4. 5-Hydroxy-2-oxo-4-ureido-2,5-dihydro-1H-imidazole-5-carboxylate => (S)-Allantoin. Reaction R06604. No gene is listed for this step.
5. (S)-Allantoin <=> Allantoate. (S)-Allantoin + H2O <=> Allantoate (R02425, EC 3.5.2.5). Catalysed by allantoinase: DAL1 (QC764_509640).
6. Allantoate <=> Urea. Allantoate + H2O <=> (S)-Ureidoglycolate + Urea (R02422, EC 3.5.3.4). Catalysed by allantoicase: DAL2 (QC764_308840).

Adenine ribonucleotide biosynthesis, IMP => ADP,ATP (module M00049, partly present)
1. IMP => N6-(1,2-Dicarboxyethyl)-AMP. Reaction R01135. No gene is listed for this step.
2. N6-(1,2-Dicarboxyethyl)-AMP => AMP. N6-(1,2-Dicarboxyethyl)-AMP <=> Fumarate + AMP (R01083, EC 4.3.2.2). Catalysed by adenylosuccinate lyase: ADE13.
3. AMP <=> ADP. ATP + AMP <=> 2 ADP (R00127, EC 2.7.4.3). Catalysed by adenylate kinase: ADK1 (QC764_305380); adenylate kinase: FAP7 (QC764_205460). Alternatively: Nucleoside triphosphate + AMP <=> NDP + ADP (R00333, EC 2.7.4.10). Catalysed by nucleoside-triphosphate--adenylate kinase: ADK2 (QC764_101770).
4. ADP <=> ATP. ATP + NDP <=> ADP + Nucleoside triphosphate (R00331, EC 2.7.4.6). Catalysed by nucleoside-diphosphate kinase: ndk1.

Guanine ribonucleotide degradation, GMP => Urate (module M00959, partly present)
1. GMP => Guanosine. GMP + H2O <=> Guanosine + Orthophosphate (R01227, EC 3.1.3.5). Catalysed by 5'/3'-nucleotidase: QC764_501170.
2. Guanosine <=> Guanine. Reaction R02147. No gene is listed for this step.
3. Guanine => Xanthine. Guanine + H2O <=> Xanthine + Ammonia (R01676, EC 3.5.4.3). Catalysed by guanine deaminase: QC764_123320, QC764_603720.
4. Xanthine => Urate. Reaction R02103 (QC764_306240), as in step 7 of module M00958. Alternatively: Reaction R02107 (QC764_306240), as in step 7 of module M00958.

Further reactions
  D-Ribose 5-phosphate => 5-Phospho-alpha-D-ribose 1-diphosphate. ATP + D-Ribose 5-phosphate <=> AMP + 5-Phospho-alpha-D-ribose 1-diphosphate (R01049, EC 2.7.6.1). Catalysed by ribose-phosphate pyrophosphokinase: PRS4 (QC764_609750), PRS5_1 (QC764_202640), PRS1 (QC764_304660), PRS5_2 (QC764_308360).
  1-(5'-Phosphoribosyl)-5-amino-4-imidazolecarboxamide <=> 5-Amino-4-imidazolecarboxyamide. 1-(5'-Phosphoribosyl)-5-amino-4-imidazolecarboxamide + Diphosphate <=> 5-Amino-4-imidazolecarboxyamide + 5-Phospho-alpha-D-ribose 1-diphosphate (R04378, EC 2.4.2.7). Catalysed by adenine phosphoribosyltransferase: APT1 (QC764_103400).
  dAMP <=> dADP. ATP + dAMP <=> ADP + dADP (R01547, EC 2.7.4.3). Catalysed by adenylate kinase: ADK1; adenylate kinase: FAP7.
  dAMP <=> Deoxyadenosine. dAMP + H2O <=> Deoxyadenosine + Orthophosphate (R02088, EC 3.1.3.5, 3.1.3.89). Catalysed by 5'/3'-nucleotidase: QC764_501170; 5'-deoxynucleotidase: QC764_606420.
  Deoxyadenosine => Deoxyinosine. Deoxyadenosine + H2O <=> Deoxyinosine + Ammonia (R02556, EC 3.5.4.4). Catalysed by adenosine deaminase CECR1: QC764_200460, QC764_407680.
  Adenine => 8-Hydroxyadenine. Adenine + NAD+ + H2O <=> 8-Hydroxyadenine + NADH + H+ (R12987, EC 1.17.1.4). Catalysed by xanthine dehydrogenase/oxidase: QC764_306240.
  8-Hydroxyadenine => 2,8-Dihydroxyadenine. 8-Hydroxyadenine + NAD+ + H2O <=> 2,8-Dihydroxyadenine + NADH + H+ (R12988, EC 1.17.1.4). Catalysed by xanthine dehydrogenase/oxidase: QC764_306240.
  8-Hydroxyadenine => 2,8-Dihydroxyadenine. 8-Hydroxyadenine + H2O + Oxygen <=> 2,8-Dihydroxyadenine + Hydrogen peroxide (R12990, EC 1.17.3.2). Catalysed by xanthine dehydrogenase/oxidase: QC764_306240.
  Adenine => 8-Hydroxyadenine. Adenine + H2O + Oxygen <=> 8-Hydroxyadenine + Hydrogen peroxide (R12989, EC 1.17.3.2). Catalysed by xanthine dehydrogenase/oxidase: QC764_306240.
  AMP <=> Adenine. AMP + Diphosphate <=> Adenine + 5-Phospho-alpha-D-ribose 1-diphosphate (R00190, EC 2.4.2.7). Catalysed by adenine phosphoribosyltransferase: APT1.
  Adenosine <=> AMP. ATP + Adenosine <=> ADP + AMP (R00185, EC 2.7.1.20). Catalysed by adenosine kinase: ADO1 (QC764_708220).
  Xanthosine 5'-phosphate => Xanthosine. Xanthosine 5'-phosphate + H2O <=> Xanthosine + Orthophosphate (R02719, EC 3.1.3.5). Catalysed by 5'/3'-nucleotidase: QC764_501170.
  (S)-Ureidoglycolate <=> Urea + Glyoxylate. (S)-Ureidoglycolate <=> Glyoxylate + Urea (R00776, EC 4.3.2.3). Catalysed by ureidoglycolate lyase: QC764_403080.
  Urea => HCO3- + Ammonia. Urea + 2 H2O <=> HCO3- + 2 Ammonia (R13420, EC 3.5.1.5). Catalysed by urease: URE1 (QC764_111040).
  ADP => AMP. ADP + H2O <=> AMP + Orthophosphate (R00122, EC 3.6.1.5). Catalysed by Golgi apyrase: YND1 (QC764_602100).
  ADP => P1,P4-Bis(5'-adenosyl)tetraphosphate. ADP + ATP <=> Orthophosphate + P1,P4-Bis(5'-adenosyl)tetraphosphate (R00126, EC 2.7.7.53). Catalysed by sulfate adenylyltransferase (ADP) / ATP adenylyltransferase: APA2 (QC764_703650).
  ATP => ADP. ATP + H2O <=> ADP + Orthophosphate (R00086, EC 3.6.1.5). Catalysed by Golgi apyrase: YND1.
  ATP => 3',5'-Cyclic AMP. ATP <=> 3',5'-Cyclic AMP + Diphosphate (R00089, EC 4.6.1.1). Catalysed by adenylate cyclase: QC764_103040.
  GDP => GMP. GDP + H2O <=> GMP + Orthophosphate (R00328, EC 3.6.1.5). Catalysed by Golgi apyrase: YND1.
  dGTP => dGMP. dGTP + H2O <=> dGMP + Diphosphate (R01855, EC 3.6.1.-). Catalysed by XTP/dITP diphosphohydrolase: HAM1 (QC764_205430).
  dGMP <=> Deoxyguanosine. dGMP + H2O <=> Deoxyguanosine + Orthophosphate (R01968, EC 3.1.3.5, 3.1.3.89). Catalysed by 5'/3'-nucleotidase: QC764_501170; 5'-deoxynucleotidase: QC764_606420.
  dGMP <=> dGDP. ATP + dGMP <=> ADP + dGDP (R02090, EC 2.7.4.8). Catalysed by guanylate kinase: GUK1.
  N6-Succino-2-amino-2'-deoxyadenylate => dZMP. N6-Succino-2-amino-2'-deoxyadenylate <=> dZMP + Fumarate (R12851, EC 4.3.2.2). Catalysed by adenylosuccinate lyase: ADE13.
  dZMP => dZDP. dZMP + ATP <=> dZDP + ADP (R12852, EC 2.7.4.8). Catalysed by guanylate kinase: GUK1.
  dZDP => dZTP. dZDP + ATP <=> dZTP + ADP (R12853, EC 2.7.4.6). Catalysed by nucleoside-diphosphate kinase: ndk1.
  GTP => GDP. GTP + H2O <=> GDP + Orthophosphate (R00335, EC 3.6.1.5). Catalysed by Golgi apyrase: YND1.
  Guanosine 3'-diphosphate 5'-triphosphate <=> Guanosine 3',5'-bis(diphosphate). Guanosine 3'-diphosphate 5'-triphosphate + H2O <=> Guanosine 3',5'-bis(diphosphate) + Orthophosphate (R03409, EC 3.6.1.11). Catalysed by exopolyphosphatase: PPX1 (QC764_609850).
  GTP => 3',5'-Cyclic GMP. GTP <=> 3',5'-Cyclic GMP + Diphosphate (R00434, EC 4.6.1.1). Catalysed by adenylate cyclase: QC764_103040.
  ITP => IDP. ITP + H2O <=> IDP + Orthophosphate (R00719, EC 3.6.1.5). Catalysed by Golgi apyrase: YND1.
  IDP <=> ITP. ATP + IDP <=> ADP + ITP (R00722, EC 2.7.4.6). Catalysed by nucleoside-diphosphate kinase: ndk1.
  ITP => IMP. ITP + H2O <=> IMP + Diphosphate (R00720, EC 3.6.1.66). Catalysed by XTP/dITP diphosphohydrolase: HAM1.
  IDP => IMP. IDP + H2O <=> IMP + Orthophosphate (R00961, EC 3.6.1.5). Catalysed by Golgi apyrase: YND1.
  ADP-ribose => D-Ribose 5-phosphate. ADP-ribose + H2O <=> AMP + D-Ribose 5-phosphate (R01054, EC 3.6.1.13, 3.6.1.-). Catalysed by ADP-ribose diphosphatase: QC764_703780, YSA1_1 (QC764_115650), YSA1_2 (QC764_401650); ADP-ribose diphosphatase / 8-oxo-dGDP phosphatase / ADP-D-ribose pyrophosphorylase: QC764_115300.
  ADP-ribose => alpha-D-Ribose 1-phosphate. ADP-ribose + H2O <=> alpha-D-Ribose 1-phosphate + AMP (R01885, EC 3.6.1.21). Catalysed by ADP-sugar diphosphatase: QC764_115640.
  alpha-D-Ribose 1-phosphate <=> D-Ribose 5-phosphate (R01057, EC 5.4.2.2). Catalysed by phosphoglucomutase: PGM2 (QC764_114250).
  XTP => Xanthosine 5'-phosphate. XTP + H2O <=> Xanthosine 5'-phosphate + Diphosphate (R02720, EC 3.6.1.66). Catalysed by XTP/dITP diphosphohydrolase: HAM1.
  dIDP <=> dITP. ATP + dIDP <=> ADP + dITP (R03530, EC 2.7.4.6). Catalysed by nucleoside-diphosphate kinase: ndk1.
  dITP => 2'-Deoxyinosine 5'-phosphate. dITP + H2O <=> 2'-Deoxyinosine 5'-phosphate + Diphosphate (R03531, EC 3.6.1.66). Catalysed by XTP/dITP diphosphohydrolase: HAM1.
  3'-AMP => Adenosine. 3'-AMP + H2O <=> Adenosine + Orthophosphate (R01562, EC 3.1.3.6). Catalysed by 5'/3'-nucleotidase: QC764_501170.
  Guanosine 3'-phosphate => Guanosine. Guanosine 3'-phosphate + H2O <=> Guanosine + Orthophosphate (R02148, EC 3.1.3.6). Catalysed by 5'/3'-nucleotidase: QC764_501170.
  Sulfate => Adenylyl sulfate. ATP + Sulfate <=> Diphosphate + Adenylyl sulfate (R00529, EC 2.7.7.4). Catalysed by sulfate adenylyltransferase: MET3 (QC764_120270).
  Adenylyl sulfate => 3'-Phosphoadenylyl sulfate. ATP + Adenylyl sulfate <=> ADP + 3'-Phosphoadenylyl sulfate (R00509, EC 2.7.1.25). Catalysed by adenylylsulfate kinase: MET14 (QC764_112790).
  Adenylyl sulfate => P1,P4-Bis(5'-adenosyl)tetraphosphate. Adenylyl sulfate + ATP <=> Sulfate + P1,P4-Bis(5'-adenosyl)tetraphosphate (R01618, EC 2.7.7.53). Catalysed by sulfate adenylyltransferase (ADP) / ATP adenylyltransferase: APA2.

Modules complete in this genome
  De novo purine biosynthesis, PRPP + glutamine => IMP (M00048)
  Guanine ribonucleotide biosynthesis, IMP => GDP,GTP (M00050)
  Deoxyribonucleotide biosynthesis, ADP/GDP/CDP/UDP => dATP/dGTP/dCTP/dUTP (M00053)
  PRPP biosynthesis, ribose-5P => PRPP (M00005)
